AGORA2 Erysipelatoclostridium ramosum ERR2221231: Heme synthesis
Organism: Erysipelatoclostridium ramosum ERR2221231
7 reactions and 5 genes.

1. Ferrochelatase, Cytosol
   Fe2+ + Protoporphyrin => 2 proton + Protoheme  (cytosol)
   MetaNetX MNXR70157

2. glutamate-1-semialdehyde aminotransferase, EC 5.4.3.8
   L-Glutamate 1-semialdehyde <=> 5-Amino-4-oxopentanoate  (cytosol)
   Genes: ERR2221231.contigs.RAST.CDS.2837
   MetaNetX MNXR2422

3. Porphobilinogen Synthase, EC 4.2.1.24
   2 5-Amino-4-oxopentanoate => 2 Water + proton + Porphobilinogen  (cytosol)
   Genes: ERR2221231.contigs.RAST.CDS.2838
   Rhea 24067; KEGG R00036; MetaNetX MNXR103095

4. Hydroxymethylbilane Synthase, EC 2.5.1.61, 4.3.1.8
   Water + 4 Porphobilinogen => Hydroxymethylbilane + 4 Ammonium  (cytosol)
   Genes: ERR2221231.contigs.RAST.CDS.2840
   Rhea 13188; KEGG R00084; MetaNetX MNXR100658

5. Uroporphyrinogen-Iii Synthase, EC 4.2.1.75
   Hydroxymethylbilane => Water + Uroporphyrinogen III  (cytosol)
   Genes: ERR2221231.contigs.RAST.CDS.2839
   KEGG R03165; MetaNetX MNXR105139

6. Uroporphyrinogen Decarboxylase (Uroporphyrinogen Iii), EC 4.1.1.37
   4 proton + Uroporphyrinogen III => 4 Carbon dioxide + Coproporphyrinogen III  (cytosol)
   KEGG R03197; MetaNetX MNXR105140

7. Coproporphyrinogen Oxidase (O2 Required), EC 1.3.3.3
   Coproporphyrinogen III + 2 proton + O2 => 2 Carbon dioxide + 2 Water + Protoporphyrinogen IX  (cytosol)
   Genes: ERR2221231.contigs.RAST.CDS.951
   Rhea 18260; KEGG R03220; MetaNetX MNXR96880

Genes: ERR2221231.contigs.RAST.CDS.951, ERR2221231.contigs.RAST.CDS.2837, ERR2221231.contigs.RAST.CDS.2840, ERR2221231.contigs.RAST.CDS.2838, ERR2221231.contigs.RAST.CDS.2839